One subsystem of EMBL GEMs Loktanella tamlensis DSM 26879, a genome-scale metabolic model of Loktanella tamlensis DSM 26879: 4 reactions and 2 genes.
The model file names no subsystems; reactions are grouped by the subsystem or pathway that their identifiers have in BiGG, VMH, KEGG or MetaCyc, so a group may be only a fragment of its pathway.

reaction | equation | compartment | EC | gene rule | PMID
FmnRD dependent monooxygenase  methanesulfonate | Methanesulfonate + O2 + Flavin mononucleotide reduced => Formaldehyde + FMN + H+ + H2O + Sulfite | cytosol | - | WP_090201018.1 | -
Sulfite reductase  NADPH2 | 4 H+ + 3 NADPH + Sulfite => 3 H2O + Hydrogen sulfide + 3 NADP+ | cytosol | 1.8.1.2 | WP_090200162.1 | -
FMN dependent monooxygenase  hexanesulfonate | O2 + Flavin mononucleotide reduced + Hexanesulfonate => FMN + H+ + H2O + Sulfite + Hexanal | cytosol | - | WP_090201018.1 | -
FMN dependent monooxygenase  taurine | O2 + Taurine + Flavin mononucleotide reduced => FMN + H+ + H2O + Sulfite + Aminoacetaldehyde | cytosol | - | WP_090201018.1 | -

Subsystem: Phosphate and sulfur